Oxidative Phosphorylation in Marinilabilia salmonicolor JCM 21150
Subsystem of EMBL GEMs Marinilabilia salmonicolor JCM 21150, a genome-scale metabolic model of Marinilabilia salmonicolor JCM 21150. It holds 9 reactions and 12 genes.
The model file names no subsystems; reactions are grouped by the subsystem or pathway that their identifiers have in BiGG, VMH, KEGG or MetaCyc, so a group may be only a fragment of its pathway.

1. Cytochrome oxidase bd (ubiquinol-8: 2 protons) (CYTBD)
   2 H+ [cytosol] + 0.5 O2 [cytosol] + Ubiquinol-8 [cytosol] -> H2O [cytosol] + Ubiquinone-8 [cytosol] + 2 H+ [extracellular space]
   Genes: WP_010663327.1 and WP_010663328.1

2. Cytochrome oxidase bd (ubiquinol-8: 2 protons) (periplasm) (CYTBDpp)
   2 H+ [cytosol] + 0.5 O2 [cytosol] + Ubiquinol-8 [cytosol] -> H2O [cytosol] + Ubiquinone-8 [cytosol] + 2 H+ [periplasm]
   Genes: WP_010663327.1 and WP_010663328.1

3. Glucose dehydrogenase (ubiquinone-8 as acceptor) (periplasm) (GLCDpp)
   Ubiquinone-8 [cytosol] + D-Glucose [periplasm] + H2O [periplasm] -> Ubiquinol-8 [cytosol] + D-Gluconate [periplasm] + H+ [periplasm]
   Genes: WP_010661871.1

4. NADH dehydrogenase (ubiquinone-8 ) (NADH5)
   H+ + Nicotinamide adenine dinucleotide - reduced + Ubiquinone-8 -> Nicotinamide adenine dinucleotide + Ubiquinol-8  (cytosol)
   Genes: WP_010663180.1

5. Thioredoxin reductase (NADPH) (TRDR), EC 1.8.1.9
   H+ + Nicotinamide adenine dinucleotide phosphate - reduced + Oxidized thioredoxin -> Nicotinamide adenine dinucleotide phosphate + Reduced thioredoxin  (cytosol)
   Genes: WP_010664160.1 or WP_010664175.1 or WP_010664383.1 or WP_010664518.1 or WP_010664811.1 or WP_010665378.1 or WP_010665379.1 or (WP_010661957.1 and WP_010664383.1) or (WP_010664383.1 and WP_010665379.1)

6. Cytochrome oxidase bd (menaquinol-8: 2 protons) (periplasm) (CYTBD2pp)
   2 H+ [cytosol] + Menaquinol 8 [cytosol] + 0.5 O2 [cytosol] -> H2O [cytosol] + Menaquinone 8 [cytosol] + 2 H+ [periplasm]
   Genes: WP_010663327.1 and WP_010663328.1

7. NADH dehydrogenase (menaquinone-8 & 0 protons) (NADH10)
   H+ + Menaquinone 8 + Nicotinamide adenine dinucleotide - reduced -> Menaquinol 8 + Nicotinamide adenine dinucleotide  (cytosol)
   Genes: WP_010663180.1

8. Dimethyl sulfoxide reductase (Demethylmenaquinol 8) (DMSOR2e)
   2-Demethylmenaquinol 8 [cytosol] + Dimethyl sulfoxide [extracellular space] -> 2-Demethylmenaquinone 8 [cytosol] + Dimethyl sulfide [extracellular space] + H2O [extracellular space]

9. NADH dehydrogenase (demethylmenaquinone-8 & 0 protons) (NADH9)
   2-Demethylmenaquinone 8 + H+ + Nicotinamide adenine dinucleotide - reduced -> 2-Demethylmenaquinol 8 + Nicotinamide adenine dinucleotide  (cytosol)
   Genes: WP_010663180.1